Organism: Arabidopsis lyrata
Source: PlantRegMap
Method: promoter motif matches that lie in conserved elements or pass the FunTFBS conservation filter

Targets with a functional binding site (FunTFBS) (44):
312181 320539 336575 340454 346362 353697 354097 473200 478695 478696 481647 481735 483683 485949 486430 486880 487906 488097 489832 491296 491894 496659 889734 890769 902223
902224 910280 911421 922911 924709 925040 930446 932268 933191 935031 937492 937740 937857 938992 939113 940477 942479 945676 951366

Targets with a motif in a conserved element (422):
311923, 311964, 311997, 312226, 312620, 312653, 313702, 313917, 314107, 314643, 315868, 315891, 317013, 318028, 318692, 319387, 319449, 319534, 320379, 320951, 321055, 321394, 321506, 323231, 323835,
324042, 324082, 324777, 325295, 325786, 325935, 327720, 328774, 328915, 329212, 329544, 329955, 330235, 331037, 331132, 331146, 332090, 332329, 333169, 333729, 334161, 334627, 334901, 337713, 338150,
341828, 342312, 342592, 342773, 343891, 345050, 345995, 346015, 346509, 347608, 347996, 354244, 356101, 470090, 470098, 470101, 470102, 470222, 470310, 470452, 470606, 470941, 470975, 471018, 471024,
471128, 471437, 471438, 471910, 472085, 472215, 472581, 472589, 472649, 472902, 473024, 473075, 473229, 473397, 473651, 473931, 474174, 474240, 474292, 474484, 474512, 474563, 474658, 474687, 474690,
474702, 475488, 475783, 475922, 476175, 476539, 476602, 476769, 476772, 477073, 477110, 477303, 477403, 477404, 477452, 477509, 477613, 478262, 478310, 478517, 478795, 479156, 479182, 479286, 479345,
479436, 479444, 479481, 479809, 479910, 480392, 480677, 480695, 481115, 481314, 482111, 482345, 482865, 482910, 482921, 482922, 483028, 483121, 483136, 483146, 483444, 483527, 483552, 483580, 483621,
483726, 483727, 484003, 484011, 484013, 484399, 484434, 484438, 484802, 485117, 485233, 485369, 485437, 485463, 485651, 485718, 485777, 486449, 486489, 486503, 486635, 486797, 486815, 486989, 487182,
487634, 487739, 487803, 487963, 488090, 488341, 488506, 488696, 488844, 488975, 489005, 489063, 489519, 489620, 489653, 489657, 489954, 490575, 490636, 490831, 491276, 491388, 491480, 492022, 492150,
492161, 492262, 492279, 492318, 492396, 492732, 493022, 493171, 493172, 493936, 494014, 495066, 495572, 495581, 495634, 495680, 495751, 495958, 496141, 496142, 496269, 496525, 496541, 496554, 496704,
496802, 496814, 496876, 497154, 887343, 887692, 888000, 889767, 889891, 891031, 891481, 892457, 892490, 893605, 894800, 895431, 896700, 897986, 898391, 898832, 898932, 898936, 900571, 901281, 902294,
902806, 904336, 904398, 905297, 905352, 905702, 905786, 905975, 906822, 908032, 908118, 909488, 909600, 909676, 910284, 910390, 911153, 912263, 912469, 912760, 913145, 913565, 914623, 915254, 915316,
915788, 917563, 918350, 918513, 918566, 918854, 918855, 918919, 919170, 919385, 920172, 920173, 920395, 920656, 920712, 921043, 921105, 921459, 922093, 922193, 923179, 923204, 923270, 924111, 924246,
924505, 924612, 925013, 925077, 925174, 925882, 926119, 926156, 926637, 926695, 927054, 927078, 927313, 927583, 927862, 927928, 927989, 928006, 928419, 928500, 928515, 929064, 929397, 930013, 930250,
930345, 930513, 930601, 930782, 930906, 930984, 930985, 931009, 931346, 931443, 931665, 931886, 931990, 932189, 933211, 933387, 933868, 933989, 934072, 934124, 934183, 934233, 934533, 934673, 934908,
935107, 935391, 935775, 936442, 936547, 937016, 938244, 938374, 938452, 938852, 939340, 939382, 939408, 939422, 939455, 939983, 940264, 940266, 940791, 941132, 941343, 941477, 941505, 941559, 942151,
942549, 942611, 942904, 943059, 943232, 943306, 943535, 943791, 943792, 943830, 943881, 944140, 944375, 944895, 945309, 945361, 945568, 945696, 945769, 945837, 946507, 946597, 946600, 947488, 947915,
948148, 948335, 948829, 949072, 949110, 949484, 949485, 949648, 949656, 949712, 949787, 950941, 951320, 951363, 951500, 951532, 951710, 951776, 952026, 952137, 952594, 952680

Regulon: 472297 targets
